Organism: Streptobacillus felis. Proteins placed by automatic annotation (unreviewed entries).

Sub-pathway: L-asparagine from L-aspartate (ammonia route)
Step 1 of 1: aspartate--ammonia ligase (EC 6.3.1.1). Genes: asnA (HP397_00305, A0A7Z0PDI8)
  L-aspartate + NH4(+) + ATP = L-asparagine + AMP + diphosphate + H(+) [RHEA:11372]

Pathway: L-asparagine biosynthesis (amino-acid biosynthesis) in Streptobacillus felis.
